# Glyoxylate and dicarboxylate metabolism - Streptococcus dysgalactiae subsp. equisimilis RE378
KEGG pathway sda00630
Organism: Streptococcus dysgalactiae subsp. equisimilis RE378 (Prokaryotes > Bacteria > Bacilli > Streptococcus)
Genes are placed on KEGG's reference pathway by orthology. The organism may not use every step.
Class: Metabolism > Carbohydrate metabolism

Reactions
  Acetyl-CoA => Acetoacetyl-CoA. 2 Acetyl-CoA <=> CoA + Acetoacetyl-CoA (R00238, EC 2.3.1.9). Catalysed by acetyl-CoA C-acetyltransferase: GGS_0536, atoB (GGS_1533).
  2-Phosphoglycolate => Glycolate. 2-Phosphoglycolate + H2O <=> Glycolate + Orthophosphate (R01334, EC 3.1.3.18). Catalysed by phosphoglycolate phosphatase: GGS_1955.
  Glycine => L-Serine. 5,10-Methylenetetrahydrofolate + Glycine + H2O <=> Tetrahydrofolate + L-Serine (R00945, EC 2.1.2.1). Catalysed by glycine hydroxymethyltransferase: glyA (GGS_0880).
  Glycine => Ammonia. Glycine + Tetrahydrofolate + NAD+ <=> 5,10-Methylenetetrahydrofolate + Ammonia + CO2 + NADH + H+ (R01221, EC 1.4.1.27). Catalysed by dihydrolipoyl dehydrogenase: acoL (GGS_1130).
  L-Glutamate => L-Glutamine. ATP + L-Glutamate + Ammonia <=> ADP + Orthophosphate + L-Glutamine (R00253, EC 6.3.1.2). Catalysed by glutamine synthetase: glnA (GGS_1756).
  4-Hydroxy-2-oxoglutarate <=> Pyruvate + Glyoxylate (R00470, EC 4.1.3.42). Catalysed by 2-dehydro-3-deoxyphosphogluconate aldolase / (4S)-4-hydroxy-2-oxoglutarate aldolase: kgdA (GGS_0627), kgdA (GGS_1277).
